Pseudomonas juntendi Sample9_9
==============================

Carbohydrate-active enzymes of this genome, by CAZy family (locus or protein name [GenBank protein]).
Taxonomy ID: 2666183
Lineage: cellular organisms; Bacteria; Pseudomonadati; Pseudomonadota; Gammaproteobacteria; Pseudomonadales; Pseudomonadaceae; Pseudomonas
Glycoside Hydrolases (GH) in 28 proteins; GlycosylTransferases (GT) in 30 proteins; Polysaccharide Lyases (PL) in 2 proteins; Carbohydrate Esterases (CE) in 2 proteins; Auxiliary Activitys (AA) in 1 proteins; Carbohydrate-Binding Modules (CBM) in 7 proteins

GH3 (2): QJS63_02930 (BglX) [WHL28529.1]; QJS63_00330 (NagZ) [WHL30167.1]
GH13 (3): QJS63_27360 [WHL27932.1]; QJS63_22110 (TreS) [WHL27192.1]; QJS63_27385 (TreS) [WHL27936.1]
GH15 (3): QJS63_17450 [WHL26554.1]; QJS63_23575 (fragment) [WHL27390.1]; QJS63_24105 (fragment) [WHL27466.1]
GH16 (1): QJS63_14780 (fragment) [WHL26192.1]
GH17+GT2 (1): QJS63_13660 [WHL29963.1]
GH23 (1): QJS63_26705 [WHL27839.1]
GH23+CBM50+CBM50 (1): QJS63_27295 [WHL27921.1]
GH77 (1): QJS63_27355 (MalQ) [WHL27931.1]
GH88 (2): QJS63_20295 (fragment) [WHL26945.1]; QJS63_20300 (fragment) [WHL26946.1]
GH103 (2): QJS63_05100 (MltB) [WHL28816.1]; QJS63_05065 [WHL28811.1]
GH104 (3): QJS63_25820 [WHL27699.1]; QJS63_26175 [WHL27745.1]; QJS63_28335 [WHL28079.1]
GHnc (5): QJS63_22885 [WHL27304.1]; QJS63_23550 [WHL27387.1]; QJS63_27850 [WHL28008.1]; QJS63_29020 [WHL30315.1]; QJS63_01190 (MltG) [WHL28291.1]
GT2 (9): QJS63_03715 [WHL28630.1]; QJS63_14910 [WHL26211.1]; QJS63_14665 [WHL26177.1]; QJS63_20795 [WHL27011.1]; QJS63_20530 [WHL26981.1]; QJS63_24300 [WHL27486.1]; QJS63_14760 [WHL26189.1]; QJS63_17210 [WHL26522.1]; QJS63_14740 (fragment) [WHL26186.1]
GT2+GT2 (1): QJS63_14790 [WHL26194.1]
GT4 (8): QJS63_14755 (fragment) [WHL26188.1]; QJS63_14750 (fragment) [WHL26187.1]; QJS63_00430 [WHL28199.1]; QJS63_12130 [WHL29764.1]; QJS63_14720 (fragment) [WHL26183.1]; QJS63_03100 [WHL29975.1]; QJS63_14725 (fragment) [WHL26184.1]; QJS63_05770 [WHL28897.1]
GT5 (1): QJS63_27345 (GlgA) [WHL27929.1]
GT9 (1): QJS63_10020 (WaaC) [WHL29485.1]
GT19 (1): QJS63_13790 (LpxB) [WHL26059.1]
GT26 (1): QJS63_20550 [WHL26983.1]
GT30 (1): QJS63_05705 (WaaA) [WHL28890.1]
GT35 (1): QJS63_06280 [WHL28968.1]
GT51 (2): QJS63_04390 (MrcB) [WHL28719.1]; QJS63_06675 (MtgA) [WHL29028.1]
GT121 (1): QJS63_14905 [WHL26210.1]
GTnc (2): QJS63_16565 (fragment) [WHL26446.1]; QJS63_05755 [WHL29993.1]
PL5 (1): QJS63_03745 [WHL28635.1]
PL7 (1): QJS63_18905 [WHL26767.1]
CE4 (1): QJS63_16770 (PuuE) [WHL26471.1]
CE11 (1): QJS63_03405 (LpxC) [WHL28591.1]
AA10+CBM73 (1): QJS63_06510 (GbpA) [WHL29005.1]
CBM48+GH13 (3): QJS63_27370 (GlgX) [WHL27934.1]; QJS63_27350 (TreZ) [WHL27930.1]; QJS63_27380 (GlgB) [WHL27935.1]
CBM50 (2): QJS63_09530 (LysM) [WHL29420.1]; QJS63_13870 [WHL26070.1]